Purine nucleoside salvage in Rhizopus delemar RA 99-880

Class: Purine metabolism. Proteins placed by automatic annotation (unreviewed entries).

Other members. Genes: RO3G_00999 (I1BJB5)
